MapMan bin: RNA processing > pre-mRNA splicing > spliceosome-associated non-snRNP factor activities
Species: Quercus lobata
Database: MapMan bin assignment (PLAZA 5.0)
Identifier: 16.2.6
Parent bin: RNA processing > pre-mRNA splicing
Child terms with annotated genes: RNA processing > pre-mRNA splicing > spliceosome-associated non-snRNP factor activities > splicing factor (SR30/34) (3); RNA processing > pre-mRNA splicing > spliceosome-associated non-snRNP factor activities > SMU splicing factor complex (2); RNA processing > pre-mRNA splicing > spliceosome-associated non-snRNP factor activities > splicing factor (SCL28/30/33) (4); RNA processing > pre-mRNA splicing > spliceosome-associated non-snRNP factor activities > splicing factor (RS31/40/41) (3); RNA processing > pre-mRNA splicing > spliceosome-associated non-snRNP factor activities > splicing factor (RSZ21/22) (2); RNA processing > pre-mRNA splicing > spliceosome-associated non-snRNP factor activities > splicing factor (RSZ32/33) (2); RNA processing > pre-mRNA splicing > spliceosome-associated non-snRNP factor activities > splicing factor (NSR) (3); RNA processing > pre-mRNA splicing > spliceosome-associated non-snRNP factor activities > splicing factor (PTB) (3); RNA processing > pre-mRNA splicing > spliceosome-associated non-snRNP factor activities > splicing regulatory kinase (PRP4K) (2); RNA processing > pre-mRNA splicing > spliceosome-associated non-snRNP factor activities > splicing factor (SLU7) (4)

RNA processing > pre-mRNA splicing > spliceosome-associated non-snRNP factor activities > splicing factor (SR30/34) (3):
SR34A QL03p020105 SR34B

RNA processing > pre-mRNA splicing > spliceosome-associated non-snRNP factor activities > SMU splicing factor complex (2):
- SMU1 (transducin family protein / WD-40 repeat family protein)
- SMU2 (RED family protein)

RNA processing > pre-mRNA splicing > spliceosome-associated non-snRNP factor activities > splicing factor (SCL28/30/33) (4):
SCL30, LOC115977263, LOC115953364, QL06p006724

RNA processing > pre-mRNA splicing > spliceosome-associated non-snRNP factor activities > splicing factor (RS31/40/41) (3):
- LOC115959659 (serine/arginine-rich splicing factor RS40-like)
- LOC115957284 (serine/arginine-rich splicing factor RS31-like)
- LOC115955588 (serine/arginine-rich splicing factor RS41-like)

RNA processing > pre-mRNA splicing > spliceosome-associated non-snRNP factor activities > splicing factor (RSZ21/22) (2):
- QL12p025580
- RSZ21 (RS-containing zinc finger protein 21)

RNA processing > pre-mRNA splicing > spliceosome-associated non-snRNP factor activities > splicing factor (RSZ32/33) (2):
- LOC115958533 (serine/arginine-rich splicing factor RS2Z33-like)
- RS2Z33 (arginine/serine-rich zinc knuckle-containing protein 33)

RNA processing > pre-mRNA splicing > spliceosome-associated non-snRNP factor activities > splicing factor (NSR) (3):
- LOC115960117 (RNA-binding protein 2-like)
- LOC115969311 (RNA-binding protein 1-like)
- QL02p024321

RNA processing > pre-mRNA splicing > spliceosome-associated non-snRNP factor activities > splicing factor (PTB) (3):
QL02p082558, QL93p0270_0023, PTB2

RNA processing > pre-mRNA splicing > spliceosome-associated non-snRNP factor activities > splicing regulatory kinase (PRP4K) (2):
- QL01p043953
- QL93p0130_0046

RNA processing > pre-mRNA splicing > spliceosome-associated non-snRNP factor activities > splicing factor (SLU7) (4):
QL06p018004, LOC115974644, LOC115951028, QL04p001446
